Lysine biosynthesis in unclassified Alistipes (metagenomic species pangenome msp_0439)
Subsystem of Gut microbiome atlas model msp_0439, a genome-scale metabolic model of unclassified Alistipes (metagenomic species pangenome msp_0439). It holds 14 reactions.
The model file names no subsystems; reactions are grouped by the subsystem or pathway that their identifiers have in BiGG, VMH, KEGG or MetaCyc, so a group may be only a fragment of its pathway.

1. L-2-Aminoadipate:2-oxoglutarate aminotransferase, EC 2.6.1.39
   2-Oxoglutarate + L-2-Aminoadipate <=> L-Glutamate + 2-Oxoadipate  (cytosol)

2. Acetyl-L,L-diaminopimelate aminotransferase, EC 2.6.1.-
   2-Oxoglutarate + N-acetyl-LL-2,6-diaminopimelate <=> L-Glutamate + L-2-Acetamido-6-oxopimelate  (cytosol)

3. N-Succinyl-L-2,6-diaminoheptanedioate:2-ocoglytarate, EC 2.6.1.17
   2-Oxoglutarate + N-Succinyl-L-2,6-diaminopimelate <=> L-Glutamate + N-Succinyl-L-2-amino-6-oxopimelate  (cytosol)

4. Succinyl-CoA:2,3,4,5-tetrahydropyridine-2,6-dicarboxylate, EC 2.3.1.117
   CoA + N-Succinyl-L-2-amino-6-oxopimelate => H2O + Succinyl-CoA + tetrahydrodipicolinate  (cytosol)

5. 2,3,4,5-Tetrahydrodipicolinate:NAD+ oxidoreductase, EC 1.3.1.26
   NAD + tetrahydrodipicolinate <=> NADH + H+ + Dihydrodipicolinate  (cytosol)

6. 2,3,4,5-Tetrahydrodipicolinate:NADP+ oxidoreductase, EC 1.3.1.26
   NADP + tetrahydrodipicolinate <=> NADPH + H+ + Dihydrodipicolinate  (cytosol)

7. Acetyl-CoA:L-2,3,4,5-tetrahydrodipicolinate N2-acetyltransferase, EC 2.3.1.89
   H2O + Acetyl-CoA + tetrahydrodipicolinate <=> CoA + L-2-Acetamido-6-oxopimelate  (cytosol)

8. N6-Acetyl-LL-2,6-diaminoheptanedioate amidohydrolase, EC 3.5.1.47
   H2O + N-acetyl-LL-2,6-diaminopimelate => Acetate + LL-2,6-Diaminopimelate  (cytosol)

9. N-Succinyl-LL-2,6-diaminoheptanedioate amidohydrolase, EC 3.5.1.18
   H2O + N-Succinyl-L-2,6-diaminopimelate <=> Succinate + LL-2,6-Diaminopimelate  (cytosol)

10. LL-2,6-Diaminoheptanedioate 2-epimerase, EC 5.1.1.7
   LL-2,6-Diaminopimelate <=> meso-2,6-Diaminopimelate  (cytosol)

11. meso-2,6-Diaminoheptanedioate carboxy-lyase, EC 4.1.1.20
   H+ + meso-2,6-Diaminopimelate => CO2 + L-Lysine  (cytosol)

12. UDP-N-acetylmuramoyl-L-alanyl-D-glutamate:meso-2,6-, EC 6.3.2.13
   ATP + meso-2,6-Diaminopimelate + UDP-N-acetylmuramoyl-L-alanyl-D-glutamate => ADP + Phosphate + H+ + UDP-N-acetylmuramoyl-L-alanyl-D-gamma-glutamyl-meso-2-6-diaminopimelate  (cytosol)

13. UDP-N-acetylmuramoyl-L-alanyl-D-glutamyl-meso-2,6-, EC 6.3.2.10, 6.3.2.15
   ATP + Ala-Ala + UDP-N-acetylmuramoyl-L-alanyl-D-gamma-glutamyl-meso-2-6-diaminopimelate => ADP + Phosphate + H+ + UDP-N-acetylmuramoyl-L-alanyl-D-glutamyl-6-carboxy-L-lysyl-D-alanyl- D-alanine  (cytosol)

14. LL-2,6-diaminoheptanedioate:2-oxoglutarate aminotransferase, EC 2.6.1.83
   2-Oxoglutarate + LL-2,6-Diaminopimelate => H2O + L-Glutamate + H+ + tetrahydrodipicolinate  (cytosol)